Organism: Pseudoprimorskyibacter insulae. Proteins placed by automatic annotation (unreviewed entries).

Sub-pathway: S-methyl-5-thio-alpha-D-ribose 1-phosphate from S-methyl-5'-thioadenosine (phosphorylase route)
Step 1 of 1: S-methyl-5'-thioadenosine phosphorylase (EC 2.4.2.28). Genes: mtnP (PRI8871_02800, A0A2R8AY77)
  S-methyl-5'-thioadenosine + phosphate = 5-(methylsulfanyl)-alpha-D-ribose 1-phosphate + adenine [RHEA:11852]

Pathway: L-methionine biosynthesis via salvage pathway (amino-acid biosynthesis) in Pseudoprimorskyibacter insulae.
